A KEGG organism pathway
Organism: Pteropus vampyrus (large flying fox) (Eukaryotes > Animals > Mammals > Chiroptera)
Projected from a reference pathway through KEGG orthologs, so not all of it need apply to this organism.

[Reaction sequence 1]
1) Acyl-CoA + Acetyl-CoA => 3-Oxoacyl-CoA. Acyl-CoA + Acetyl-CoA <=> CoA + 3-Oxoacyl-CoA (R00391, EC 2.3.1.16). Catalysed by acetyl-CoA acyltransferase 2: ACAA2 (105292509); acetyl-CoA acyltransferase: HADHB (105289755).
2) 3-Oxoacyl-CoA <=> (3S)-3-Hydroxyacyl-CoA. (3S)-3-Hydroxyacyl-CoA + NAD+ <=> 3-Oxoacyl-CoA + NADH + H+ (R01778, EC 1.1.1.211, 1.1.1.35). Catalysed by 3-hydroxyacyl-CoA dehydrogenase: HADH (105293003); enoyl-CoA hydratase / long-chain 3-hydroxyacyl-CoA dehydrogenase: HADHA (105289756).
3) (3S)-3-Hydroxyacyl-CoA <=> trans-2,3-Dehydroacyl-CoA. (3S)-3-Hydroxyacyl-CoA <=> trans-2,3-Dehydroacyl-CoA + H2O (R02685, EC 4.2.1.17). Catalysed by enoyl-CoA hydratase: ECHS1 (105300391); enoyl-CoA hydratase / long-chain 3-hydroxyacyl-CoA dehydrogenase: HADHA.
4) trans-2,3-Dehydroacyl-CoA => Acyl-CoA. Acyl-CoA + NADP+ <=> trans-2,3-Dehydroacyl-CoA + NADPH + H+ (R07162, EC 1.3.1.38). Catalysed by mitochondrial enoyl-[acyl-carrier protein] reductase / trans-2-enoyl-CoA reductase: MECR (105290547).
5) From the substrate of step 1: Butanoyl-CoA + Acetyl-CoA => 3-Oxohexanoyl-CoA. Acetyl-CoA + Butanoyl-CoA <=> CoA + 3-Oxohexanoyl-CoA (R01177, EC 2.3.1.16). Catalysed by acetyl-CoA acyltransferase 2: ACAA2; acetyl-CoA acyltransferase: HADHB.
6) 3-Oxohexanoyl-CoA <=> (S)-Hydroxyhexanoyl-CoA. (S)-Hydroxyhexanoyl-CoA + NAD+ <=> 3-Oxohexanoyl-CoA + NADH + H+ (R04748, EC 1.1.1.211, 1.1.1.35). Catalysed by 3-hydroxyacyl-CoA dehydrogenase: HADH; enoyl-CoA hydratase / long-chain 3-hydroxyacyl-CoA dehydrogenase: HADHA.
7) (S)-Hydroxyhexanoyl-CoA <=> trans-Hex-2-enoyl-CoA. (S)-Hydroxyhexanoyl-CoA <=> trans-Hex-2-enoyl-CoA + H2O (R04749, EC 4.2.1.17). Catalysed by enoyl-CoA hydratase: ECHS1; enoyl-CoA hydratase / long-chain 3-hydroxyacyl-CoA dehydrogenase: HADHA.
8) trans-Hex-2-enoyl-CoA => Hexanoyl-CoA. trans-Hex-2-enoyl-CoA + NADPH + H+ <=> Hexanoyl-CoA + NADP+ (R06985, EC 1.3.1.38). Catalysed by mitochondrial enoyl-[acyl-carrier protein] reductase / trans-2-enoyl-CoA reductase: MECR.
9) Hexanoyl-CoA + Acetyl-CoA => 3-Oxooctanoyl-CoA. Hexanoyl-CoA + Acetyl-CoA <=> CoA + 3-Oxooctanoyl-CoA (R04747, EC 2.3.1.16). Catalysed by acetyl-CoA acyltransferase 2: ACAA2; acetyl-CoA acyltransferase: HADHB.
10) 3-Oxooctanoyl-CoA <=> (S)-3-Hydroxyoctanoyl-CoA. (S)-3-Hydroxyoctanoyl-CoA + NAD+ <=> 3-Oxooctanoyl-CoA + NADH + H+ (R04745, EC 1.1.1.211, 1.1.1.35). Catalysed by 3-hydroxyacyl-CoA dehydrogenase: HADH; enoyl-CoA hydratase / long-chain 3-hydroxyacyl-CoA dehydrogenase: HADHA.
11) (S)-3-Hydroxyoctanoyl-CoA <=> trans-Oct-2-enoyl-CoA. (S)-3-Hydroxyoctanoyl-CoA <=> trans-Oct-2-enoyl-CoA + H2O (R04746, EC 4.2.1.17). Catalysed by enoyl-CoA hydratase: ECHS1; enoyl-CoA hydratase / long-chain 3-hydroxyacyl-CoA dehydrogenase: HADHA.
12) trans-Oct-2-enoyl-CoA => Octanoyl-CoA. Octanoyl-CoA + NADP+ <=> trans-Oct-2-enoyl-CoA + NADPH + H+ (R03776, EC 1.3.1.38). Catalysed by mitochondrial enoyl-[acyl-carrier protein] reductase / trans-2-enoyl-CoA reductase: MECR.
13) Octanoyl-CoA + Acetyl-CoA => 3-Oxodecanoyl-CoA. Octanoyl-CoA + Acetyl-CoA <=> CoA + 3-Oxodecanoyl-CoA (R03778, EC 2.3.1.16). Catalysed by acetyl-CoA acyltransferase 2: ACAA2; acetyl-CoA acyltransferase: HADHB.
14) 3-Oxodecanoyl-CoA <=> (S)-Hydroxydecanoyl-CoA. (S)-Hydroxydecanoyl-CoA + NAD+ <=> 3-Oxodecanoyl-CoA + NADH + H+ (R04743, EC 1.1.1.211, 1.1.1.35). Catalysed by 3-hydroxyacyl-CoA dehydrogenase: HADH; enoyl-CoA hydratase / long-chain 3-hydroxyacyl-CoA dehydrogenase: HADHA.
15) (S)-Hydroxydecanoyl-CoA <=> trans-Dec-2-enoyl-CoA. (S)-Hydroxydecanoyl-CoA <=> trans-Dec-2-enoyl-CoA + H2O (R04744, EC 4.2.1.17). Catalysed by enoyl-CoA hydratase: ECHS1; enoyl-CoA hydratase / long-chain 3-hydroxyacyl-CoA dehydrogenase: HADHA.
16) trans-Dec-2-enoyl-CoA => Decanoyl-CoA. Decanoyl-CoA + NADP+ <=> trans-Dec-2-enoyl-CoA + NADPH + H+ (R04753, EC 1.3.1.38). Catalysed by mitochondrial enoyl-[acyl-carrier protein] reductase / trans-2-enoyl-CoA reductase: MECR.
17) Decanoyl-CoA + Acetyl-CoA => 3-Oxododecanoyl-CoA. Decanoyl-CoA + Acetyl-CoA <=> CoA + 3-Oxododecanoyl-CoA (R04742, EC 2.3.1.16). Catalysed by acetyl-CoA acyltransferase 2: ACAA2; acetyl-CoA acyltransferase: HADHB.
18) 3-Oxododecanoyl-CoA <=> (S)-3-Hydroxydodecanoyl-CoA. (S)-3-Hydroxydodecanoyl-CoA + NAD+ <=> 3-Oxododecanoyl-CoA + NADH + H+ (R04741, EC 1.1.1.211, 1.1.1.35). Catalysed by 3-hydroxyacyl-CoA dehydrogenase: HADH; enoyl-CoA hydratase / long-chain 3-hydroxyacyl-CoA dehydrogenase: HADHA.
19) (S)-3-Hydroxydodecanoyl-CoA <=> 2-trans-Dodecenoyl-CoA. (S)-3-Hydroxydodecanoyl-CoA <=> 2-trans-Dodecenoyl-CoA + H2O (R04170, EC 4.2.1.17). Catalysed by enoyl-CoA hydratase: ECHS1; enoyl-CoA hydratase / long-chain 3-hydroxyacyl-CoA dehydrogenase: HADHA.
20) 2-trans-Dodecenoyl-CoA => Lauroyl-CoA. Lauroyl-CoA + NADP+ <=> 2-trans-Dodecenoyl-CoA + NADPH + H+ (R03856, EC 1.3.1.38). Catalysed by mitochondrial enoyl-[acyl-carrier protein] reductase / trans-2-enoyl-CoA reductase: MECR.
21) Lauroyl-CoA + Acetyl-CoA => 3-Oxotetradecanoyl-CoA. Lauroyl-CoA + Acetyl-CoA <=> CoA + 3-Oxotetradecanoyl-CoA (R03858, EC 2.3.1.16). Catalysed by acetyl-CoA acyltransferase 2: ACAA2; acetyl-CoA acyltransferase: HADHB.
22) 3-Oxotetradecanoyl-CoA <=> (S)-3-Hydroxytetradecanoyl-CoA. (S)-3-Hydroxytetradecanoyl-CoA + NAD+ <=> 3-Oxotetradecanoyl-CoA + NADH (R04739, EC 1.1.1.211, 1.1.1.35). Catalysed by 3-hydroxyacyl-CoA dehydrogenase: HADH; enoyl-CoA hydratase / long-chain 3-hydroxyacyl-CoA dehydrogenase: HADHA.
23) (S)-3-Hydroxytetradecanoyl-CoA <=> trans-Tetradec-2-enoyl-CoA. (S)-3-Hydroxytetradecanoyl-CoA <=> trans-Tetradec-2-enoyl-CoA + H2O (R04740, EC 4.2.1.17). Catalysed by enoyl-CoA hydratase: ECHS1; enoyl-CoA hydratase / long-chain 3-hydroxyacyl-CoA dehydrogenase: HADHA.
24) trans-Tetradec-2-enoyl-CoA => Tetradecanoyl-CoA. Tetradecanoyl-CoA + NADP+ <=> trans-Tetradec-2-enoyl-CoA + NADPH + H+ (R03989, EC 1.3.1.38). Catalysed by mitochondrial enoyl-[acyl-carrier protein] reductase / trans-2-enoyl-CoA reductase: MECR.
25) Tetradecanoyl-CoA + Acetyl-CoA => 3-Oxopalmitoyl-CoA. Tetradecanoyl-CoA + Acetyl-CoA <=> CoA + 3-Oxopalmitoyl-CoA (R03991, EC 2.3.1.16). Catalysed by acetyl-CoA acyltransferase 2: ACAA2; acetyl-CoA acyltransferase: HADHB.
26) 3-Oxopalmitoyl-CoA <=> (S)-3-Hydroxyhexadecanoyl-CoA. (S)-3-Hydroxyhexadecanoyl-CoA + NAD+ <=> 3-Oxopalmitoyl-CoA + NADH + H+ (R04737, EC 1.1.1.211, 1.1.1.35). Catalysed by 3-hydroxyacyl-CoA dehydrogenase: HADH; enoyl-CoA hydratase / long-chain 3-hydroxyacyl-CoA dehydrogenase: HADHA.
27) (S)-3-Hydroxyhexadecanoyl-CoA <=> trans-Hexadec-2-enoyl-CoA. (S)-3-Hydroxyhexadecanoyl-CoA <=> trans-Hexadec-2-enoyl-CoA + H2O (R04738, EC 4.2.1.17). Catalysed by enoyl-CoA hydratase: ECHS1; enoyl-CoA hydratase / long-chain 3-hydroxyacyl-CoA dehydrogenase: HADHA.
28) trans-Hexadec-2-enoyl-CoA => Palmitoyl-CoA. Palmitoyl-CoA + NADP+ <=> trans-Hexadec-2-enoyl-CoA + NADPH + H+ (R01278, EC 1.3.1.38). Catalysed by mitochondrial enoyl-[acyl-carrier protein] reductase / trans-2-enoyl-CoA reductase: MECR.

[Further reactions]
* Palmitoyl-CoA => Hexadecanoic acid. Palmitoyl-CoA + H2O <=> CoA + Hexadecanoic acid (R01274, EC 3.1.2.2, 3.1.2.22). Catalysed by acyl-coenzyme A thioesterase 1/2/4: 105299271; palmitoyl-protein thioesterase: PPT1 (105304064), PPT2 (105305280); acyl-coenzyme A thioesterase 7: ACOT7 (105297688).
* Malonyl-CoA + Very-long-chain acyl-CoA => Very-long-chain 3-oxoacyl-CoA. Very-long-chain acyl-CoA + Malonyl-CoA <=> Very-long-chain 3-oxoacyl-CoA + CO2 + CoA (R10825, EC 2.3.1.199). Catalysed by elongation of very long chain fatty acids protein 6: ELOVL6 (105292992); elongation of very long chain fatty acids protein 2: ELOVL2 (105300850); elongation of very long chain fatty acids protein 5: ELOVL5 (105304803); elongation of very long chain fatty acids protein 1: ELOVL1 (105297087); elongation of very long chain fatty acids protein 3: ELOVL3 (105304658); elongation of very long chain fatty acids protein 4: ELOVL4 (105295295); elongation of very long chain fatty acids protein 7: ELOVL7 (105311165).
* Very-long-chain 3-oxoacyl-CoA => Very-long-chain (3R)-3-hydroxyacyl-CoA. Very-long-chain (3R)-3-hydroxyacyl-CoA + NADP+ <=> Very-long-chain 3-oxoacyl-CoA + NADPH + H+ (R10826, EC 1.1.1.330). Catalysed by 17beta-estradiol 17-dehydrogenase / very-long-chain 3-oxoacyl-CoA reductase: HSD17B12 (105289991).
* Very-long-chain (3R)-3-hydroxyacyl-CoA => Very-long-chain trans-2,3-dehydroacyl-CoA. Very-long-chain (3R)-3-hydroxyacyl-CoA <=> Very-long-chain trans-2,3-dehydroacyl-CoA + H2O (R10827, EC 4.2.1.134). Catalysed by very-long-chain (3R)-3-hydroxyacyl-CoA dehydratase: HACD3 (105294224), HACD1 (105294912), HACD4 (105295610), HACD2 (105298141).
* Very-long-chain trans-2,3-dehydroacyl-CoA => Long-chain acyl-CoA. Very-long-chain acyl-CoA + NADP+ <=> Very-long-chain trans-2,3-dehydroacyl-CoA + NADPH + H+ (R10828, EC 1.3.1.93). Catalysed by very-long-chain enoyl-CoA reductase: TECR (105308511).
* Long-chain acyl-CoA => Long-chain fatty acid. Long-chain acyl-CoA + H2O <=> Long-chain fatty acid + CoA (R09450, EC 3.1.2.2). Catalysed by acyl-coenzyme A thioesterase 1/2/4: 105299271; acyl-coenzyme A thioesterase THEM4: THEM4 (105303852); acyl-coenzyme A thioesterase 7: ACOT7; acyl-coenzyme A thioesterase THEM5: THEM5 (105303853); acyl-coenzyme A thioesterase MBLAC2: MBLAC2 (105304037).

[Compounds on the reference map, across all species]
Acetyl-CoA; Acyl-CoA; Malonyl-CoA; Butanoyl-CoA; Palmitoyl-CoA; Fatty acid; Hexadecanoic acid; 3-Oxoacyl-CoA; 2,3-Dehydroacyl-CoA; Long-chain fatty acid; (3S)-3-Hydroxyacyl-CoA; trans-2,3-Dehydroacyl-CoA; Lauroyl-CoA; Octanoyl-CoA; Tetradecanoyl-CoA; Long-chain acyl-CoA; 2-trans-Dodecenoyl-CoA; (S)-3-Hydroxyhexadecanoyl-CoA; 3-Oxopalmitoyl-CoA; (S)-3-Hydroxytetradecanoyl-CoA; 3-Oxotetradecanoyl-CoA; (S)-3-Hydroxydodecanoyl-CoA; 3-Oxododecanoyl-CoA; (S)-Hydroxydecanoyl-CoA; 3-Oxodecanoyl-CoA; (S)-3-Hydroxyoctanoyl-CoA; 3-Oxooctanoyl-CoA; (S)-Hydroxyhexanoyl-CoA; 3-Oxohexanoyl-CoA; Hexanoyl-CoA; trans-Hex-2-enoyl-CoA; trans-Hexadec-2-enoyl-CoA; trans-Tetradec-2-enoyl-CoA; Decanoyl-CoA; trans-Dec-2-enoyl-CoA; trans-Oct-2-enoyl-CoA; Very-long-chain acyl-CoA; Very-long-chain 3-oxoacyl-CoA; Very-long-chain (3R)-3-hydroxyacyl-CoA; Very-long-chain trans-2,3-dehydroacyl-CoA

Name of this pathway: Fatty acid elongation - Pteropus vampyrus (large flying fox)
KEGG pathway pvp00062
Class: Metabolism > Lipid metabolism

[Modules complete in this genome]
* Fatty acid elongation in endoplasmic reticulum (M00415)
* Fatty acid elongation in mitochondria (M00085)

[Related pathways]
* Fatty acid degradation
